L-leucine biosynthesis in Kangsaoukella pontilimi

Class: Amino-acid biosynthesis. Proteins placed by automatic annotation (unreviewed entries).

Sub-pathway: L-leucine from 3-methyl-2-oxobutanoate
Step 1 of 4: 2-isopropylmalate synthase (EC 2.3.3.13). Genes: leuA (GQ651_14600, A0A7C9ML99)
  3-methyl-2-oxobutanoate + acetyl-CoA + H2O = (2S)-2-isopropylmalate + CoA + H(+) [RHEA:21524]
Step 2 of 4: 3-isopropylmalate dehydratase (EC 4.2.1.33). Genes: leuC (GQ651_00680, A0A7C9ILS9), leuD (GQ651_00685, A0A7C9MAR1)
  (2R,3S)-3-isopropylmalate = (2S)-2-isopropylmalate [RHEA:32287]
Step 3 of 4: 3-isopropylmalate dehydrogenase (EC 1.1.1.85). Genes: leuB (GQ651_00710, A0A7C9MDB3)
  (2R,3S)-3-isopropylmalate + NAD(+) = 4-methyl-2-oxopentanoate + CO2 + NADH [RHEA:32271]
Step 4 of 4: branched-chain-amino-acid transaminase (EC 2.6.1.42). Genes: ilvE (GQ651_10955, A0A7C9IGI1)
  L-leucine + 2-oxoglutarate = 4-methyl-2-oxopentanoate + L-glutamate [RHEA:18321]
  L-valine + 2-oxoglutarate = 3-methyl-2-oxobutanoate + L-glutamate [RHEA:24813]
  L-isoleucine + 2-oxoglutarate = (S)-3-methyl-2-oxopentanoate + L-glutamate [RHEA:24801]
